# Steroid degradation - Kibdelosporangium phytohabitans
KEGG pathway kphy00984
Organism: Kibdelosporangium phytohabitans (Prokaryotes > Bacteria > Actinomycetota > Kibdelosporangium)
Derived from the reference map by orthology, which does not show that the pathway is active here.
Class: Metabolism > Xenobiotics biodegradation and metabolism

Reactions
- Cholesterol => Cholest-4-en-3-one. Cholesterol + Oxygen <=> Cholest-4-en-3-one + Hydrogen peroxide (R01459, EC 1.1.3.6). Catalysed by cholesterol oxidase: AOZ06_32330, AOZ06_49235.
- Cholest-4-en-3-one => Delta4-Dafachronic acid. Cholest-4-en-3-one + 6 Reduced ferredoxin + 6 H+ + 3 Oxygen <=> Delta4-Dafachronic acid + 6 Oxidized ferredoxin + 4 H2O (R11357, EC 1.14.15.29). Catalysed by cholest-4-en-3-one 26-monooxygenase: AOZ06_42520.
- Androstenedione => Androsta-1,4-diene-3,17-dione. Androstenedione + Acceptor <=> Androsta-1,4-diene-3,17-dione + Reduced acceptor (R09884, EC 1.3.99.4). Catalysed by 3-oxosteroid 1-dehydrogenase: AOZ06_42840, AOZ06_47560.
- Androsta-1,4-diene-3,17-dione => 9alpha-Hydroxyandrosta-1,4-diene-3,17-dione. Androsta-1,4-diene-3,17-dione + 2 Reduced ferredoxin + 2 H+ + Oxygen <=> 9alpha-Hydroxyandrosta-1,4-diene-3,17-dione + 2 Oxidized ferredoxin + H2O (R09860, EC 1.14.15.30). Catalysed by 3-ketosteroid 9alpha-monooxygenase subunit A: AOZ06_42845; 3-ketosteroid 9alpha-monooxygenase subunit B: AOZ06_42855.
- 3-Hydroxy-9,10-secoandrosta-1,3,5(10)-triene-9,17-dione => 3,4-Dihydroxy-9,10-secoandrosta-1,3,5(10)-triene-9,17-dione. 3-Hydroxy-9,10-secoandrosta-1,3,5(10)-triene-9,17-dione + Reduced FMN + Oxygen <=> 3,4-Dihydroxy-9,10-secoandrosta-1,3,5(10)-triene-9,17-dione + FMN + H2O (R09819, EC 1.14.14.12). Catalysed by 3-hydroxy-9,10-secoandrosta-1,3,5(10)-triene-9,17-dione monooxygenase: AOZ06_29015, AOZ06_31145, AOZ06_42790; 3-hydroxy-9,10-secoandrosta-1,3,5(10)-triene-9,17-dione monooxygenase reductase component: AOZ06_21625, AOZ06_42775.
- 3,4-Dihydroxy-9,10-secoandrosta-1,3,5(10)-triene-9,17-dione => 3-Hydroxy-5,9,17-trioxo-4,5:9,10-disecoandrosta-1(10),2-dien-4-oate. 3,4-Dihydroxy-9,10-secoandrosta-1,3,5(10)-triene-9,17-dione + Oxygen <=> 3-Hydroxy-5,9,17-trioxo-4,5:9,10-disecoandrosta-1(10),2-dien-4-oate (R04597, EC 1.13.11.25). Catalysed by 3,4-dihydroxy-9,10-secoandrosta-1,3,5(10)-triene-9,17-dione 4,5-dioxygenase: AOZ06_42780.
- 3-Hydroxy-5,9,17-trioxo-4,5:9,10-disecoandrosta-1(10),2-dien-4-oate => 3-[(3aS,4S,7aS)-7a-Methyl-1,5-dioxo-octahydro-1H-inden-4-yl]propanoate. 3-Hydroxy-5,9,17-trioxo-4,5:9,10-disecoandrosta-1(10),2-dien-4-oate + H2O <=> 3-[(3aS,4S,7aS)-7a-Methyl-1,5-dioxo-octahydro-1H-inden-4-yl]propanoate + (2Z,4Z)-2-Hydroxyhexa-2,4-dienoate (R09883, EC 3.7.1.17). Catalysed by 4,5:9,10-diseco-3-hydroxy-5,9,17-trioxoandrosta-1(10),2-diene-4-oate hydrolase: AOZ06_42785.
- 3-[(3aS,4S,7aS)-7a-Methyl-1,5-dioxo-octahydro-1H-inden-4-yl]propanoate => 3-[(3aS,4S,7aS)-7a-Methyl-1,5-dioxo-octahydro-1H-inden-4-yl]propanoyl-CoA. ATP + 3-[(3aS,4S,7aS)-7a-Methyl-1,5-dioxo-octahydro-1H-inden-4-yl]propanoate + CoA <=> AMP + Diphosphate + 3-[(3aS,4S,7aS)-7a-Methyl-1,5-dioxo-octahydro-1H-inden-4-yl]propanoyl-CoA (R10769, EC 6.2.1.41). Catalysed by HIP---CoA ligase: AOZ06_42705.
- 3-[(3aS,4S,7aS)-7a-Methyl-1,5-dioxo-octahydro-1H-inden-4-yl]propanoyl-CoA <=> 3-[(3aS,4S,5R,7aS)-5-Hydroxy-7a-methyl-1-oxooctahydro-1H-inden-4-yl]propanoyl-CoA (R13475, EC 1.1.-.-). Catalysed by hydroxylacyl dehydrogenase: AOZ06_42695.
- 3-[(3aS,4S,5R,7aS)-5-Hydroxy-7a-methyl-1-oxooctahydro-1H-inden-4-yl]propanoyl-CoA => (2E)-3-[(3aS,4S,5R,7aS)-5-Hydroxy-7a-methyl-1-oxooctahydro-1H-inden-4-yl]prop-2-enoyl-CoA. 3-[(3aS,4S,5R,7aS)-5-Hydroxy-7a-methyl-1-oxooctahydro-1H-inden-4-yl]propanoyl-CoA + Acceptor <=> (2E)-3-[(3aS,4S,5R,7aS)-5-Hydroxy-7a-methyl-1-oxooctahydro-1H-inden-4-yl]prop-2-enoyl-CoA + Reduced acceptor (R13476, EC 1.3.99.-). Catalysed by 5OH-HIP-CoA dehydrogenase: AOZ06_42700.
- (2E)-3-[(3aS,4S,5R,7aS)-5-Hydroxy-7a-methyl-1-oxooctahydro-1H-inden-4-yl]prop-2-enoyl-CoA => 3-[(3aS,4S,5R,7aS)-5-Hydroxy-7a-methyl-1-oxooctahydro-1H-inden-4-yl]-3-hydroxypropanoyl-CoA. (2E)-3-[(3aS,4S,5R,7aS)-5-Hydroxy-7a-methyl-1-oxooctahydro-1H-inden-4-yl]prop-2-enoyl-CoA + H2O <=> 3-[(3aS,4S,5R,7aS)-5-Hydroxy-7a-methyl-1-oxooctahydro-1H-inden-4-yl]-3-hydroxypropanoyl-CoA (R13477, EC 4.2.1.-). Catalysed by enoyl-CoA hydratase: AOZ06_45480.
- 3-[(3aS,4S,5R,7aS)-5-Hydroxy-7a-methyl-1-oxooctahydro-1H-inden-4-yl]-3-hydroxypropanoyl-CoA <=> 3-[(3aS,4S,5R,7aS)-5-Hydroxy-7a-methyl-1-oxooctahydro-1H-inden-4-yl]-3-oxopropanoyl-CoA (R13478). Catalysed by 3-hydroxyl acyl-CoA dehydrogenase: AOZ06_42535.
- 3-[(3aS,4S,5R,7aS)-5-Hydroxy-7a-methyl-1-oxooctahydro-1H-inden-4-yl]-3-oxopropanoyl-CoA => Acetyl-CoA + (3aS,4S,5R,7aS)-5-Hydroxy-7a-methyl-1-oxooctahydro-1H-indene-4-carboxyl-CoA. 3-[(3aS,4S,5R,7aS)-5-Hydroxy-7a-methyl-1-oxooctahydro-1H-inden-4-yl]-3-oxopropanoyl-CoA + CoA <=> (3aS,4S,5R,7aS)-5-Hydroxy-7a-methyl-1-oxooctahydro-1H-indene-4-carboxyl-CoA + Acetyl-CoA (R13479, EC 2.3.1.16). Catalysed by acetyl-CoA acyltransferase: AOZ06_08790, AOZ06_14785, AOZ06_36575, AOZ06_42525, AOZ06_42685.
- (3aS,4S,5R,7aS)-5-Hydroxy-7a-methyl-1-oxooctahydro-1H-indene-4-carboxyl-CoA <=> (7aS)-7a-Methyl-1,5-dioxo-2,3,5,6,7,7a-hexahydro-1H-indene-4-carboxyl-CoA (R13480). Catalysed by hydroxylacyl dehydrogenase: AOZ06_42695; acyl-CoA dehydrogenase: AOZ06_42560.
- (7aS)-7a-Methyl-1,5-dioxo-2,3,5,6,7,7a-hexahydro-1H-indene-4-carboxyl-CoA => (3R)-2-(2-carboxyethyl)-3-methyl-6-oxocyclohex-1-ene-1-carboxyl-CoA. (7aS)-7a-Methyl-1,5-dioxo-2,3,5,6,7,7a-hexahydro-1H-indene-4-carboxyl-CoA + H2O <=> (3R)-2-(2-carboxyethyl)-3-methyl-6-oxocyclohex-1-ene-1-carboxyl-CoA (R13481, EC 4.1.-.-). Catalysed by HIEC-CoA hydrolase: AOZ06_42545.
- (3R)-2-(2-carboxyethyl)-3-methyl-6-oxocyclohex-1-ene-1-carboxyl-CoA => 9-Carboxy-6-methyl-3,7-dioxononanoyl-CoA. (3R)-2-(2-carboxyethyl)-3-methyl-6-oxocyclohex-1-ene-1-carboxyl-CoA + H2O <=> 9-Carboxy-6-methyl-3,7-dioxononanoyl-CoA (R13482, EC 4.1.-.-). Catalysed by COCHEA-CoA hydrolase alpha subunit: AOZ06_42550; COCHEA-CoA hydrolase beta subunit: AOZ06_42555.
- 9-Carboxy-6-methyl-3,7-dioxononanoyl-CoA => Acetyl-CoA + 7-Carboxy-4-methyl-5-oxoheptanoyl-CoA. 9-Carboxy-6-methyl-3,7-dioxononanoyl-CoA + CoA <=> 7-Carboxy-4-methyl-5-oxoheptanoyl-CoA + Acetyl-CoA (R13483, EC 2.3.1.16). Catalysed by acetyl-CoA acyltransferase: AOZ06_08790, AOZ06_14785, AOZ06_36575, AOZ06_42525, AOZ06_42685.
- 7-Carboxy-4-methyl-5-oxoheptanoyl-CoA => (2E)-7-Carboxy-4-methyl-5-oxohept-2-enoyl-CoA. 7-Carboxy-4-methyl-5-oxoheptanoyl-CoA + Acceptor <=> (2E)-7-Carboxy-4-methyl-5-oxohept-2-enoyl-CoA + Reduced acceptor (R13484, EC 1.3.99.-). Catalysed by acyl-CoA dehydrogenase: AOZ06_42715; acyl-CoA dehydrogenase: AOZ06_42720.
- (2E)-7-Carboxy-4-methyl-5-oxohept-2-enoyl-CoA => 7-Carboxy-3-hydroxy-4-methyl-5-oxoheptanoyl-CoA. (2E)-7-Carboxy-4-methyl-5-oxohept-2-enoyl-CoA + H2O <=> 7-Carboxy-3-hydroxy-4-methyl-5-oxoheptanoyl-CoA (R13485, EC 4.2.1.-). Catalysed by enoyl-CoA hydratase: AOZ06_42710.
- Delta4-Dafachronic acid => (25S)-3-Oxocholest-4-en-26-oyl-CoA. ATP + Delta4-Dafachronic acid + CoA <=> AMP + Diphosphate + (25S)-3-Oxocholest-4-en-26-oyl-CoA (R10770, EC 6.2.1.42). Catalysed by 3-oxocholest-4-en-26-oate---CoA ligase: AOZ06_42485.
- (25S)-3-Oxocholest-4-en-26-oyl-CoA => 3-Oxocholest-4,24-dien-26-oyl-CoA. (25S)-3-Oxocholest-4-en-26-oyl-CoA + Acceptor <=> 3-Oxocholest-4,24-dien-26-oyl-CoA + Reduced acceptor (R13463, EC 1.3.99.-). Catalysed by 3-oxocholest-4-en-26-oyl-CoA dehydrogenase alpha subunit: AOZ06_42465; 3-oxocholest-4-en-26-oyl-CoA dehydrogenase beta subunit: AOZ06_42470.
- (25R)-3-Oxocholest-4-en-26-oate => (25R)-3-Oxocholest-4-en-26-oyl-CoA. (25R)-3-Oxocholest-4-en-26-oate + ATP + CoA <=> (25R)-3-Oxocholest-4-en-26-oyl-CoA + AMP + Diphosphate (R13461, EC 6.2.1.42). Catalysed by 3-oxocholest-4-en-26-oate---CoA ligase: AOZ06_42485.
- (25R)-3-Oxocholest-4-en-26-oyl-CoA <=> (25S)-3-Oxocholest-4-en-26-oyl-CoA (R13462, EC 5.1.99.4). Catalysed by alpha-methylacyl-CoA racemase: AOZ06_08810, AOZ06_47520.
- 5alpha-Androstane-3,17-dione => Androstenedione. 5alpha-Androstane-3,17-dione + Acceptor <=> Androstenedione + Reduced acceptor (R01834, EC 1.3.99.5). Catalysed by 3-oxo-5alpha-steroid 4-dehydrogenase: AOZ06_42835.
- 5-Androstene-3,17-dione <=> Androstenedione (R09955, EC 5.3.3.1). Catalysed by steroid Delta-isomerase: AOZ06_52295.
- 3,24-Dioxocholest-4-en-26-oyl-CoA => Propanoyl-CoA + 3-Oxochol-4-en-24-oyl-CoA. 3,24-Dioxocholest-4-en-26-oyl-CoA + CoA <=> 3-Oxochol-4-en-24-oyl-CoA + Propanoyl-CoA (R13467, EC 2.3.1.16). Catalysed by acetyl-CoA acyltransferase: AOZ06_08790, AOZ06_14785, AOZ06_36575, AOZ06_42525, AOZ06_42685.
- 3-Oxochol-4-en-24-oyl-CoA => 3-Oxochol-4,22-dien-24-oyl-CoA. 3-Oxochol-4-en-24-oyl-CoA + Acceptor <=> 3-Oxochol-4,22-dien-24-oyl-CoA + Reduced acceptor (R13468, EC 1.3.99.-). Catalysed by 3-oxochol-4-en-24-oyl-CoA dehydrogenase: AOZ06_42895.
- 3-Oxochol-4,22-dien-24-oyl-CoA => (22S)-Hydroxy-3-oxochol-4-en-24-oyl-CoA. 3-Oxochol-4,22-dien-24-oyl-CoA + H2O <=> (22S)-Hydroxy-3-oxochol-4-en-24-oyl-CoA (R13469). Catalysed by 3-oxochol-4,22-dien-24-oyl-CoA hydratase (S-form): AOZ06_42860.
- (22S)-Hydroxy-3-oxochol-4-en-24-oyl-CoA => 3,22-Dioxochol-4-en-24-oyl-CoA. (22S)-Hydroxy-3-oxochol-4-en-24-oyl-CoA + NAD+ <=> 3,22-Dioxochol-4-en-24-oyl-CoA + NADH + H+ (R13470, EC 1.1.1.-). Catalysed by (22S)-hydroxy-3-oxochol-4-en-24-oyl-CoA dehydrogenase: fabG (AOZ06_42460).
- 3,22-Dioxochol-4-en-24-oyl-CoA => Acetyl-CoA + 3-Oxopregnene-20-carboxyl-CoA. 3,22-Dioxochol-4-en-24-oyl-CoA + CoA <=> 3-Oxopregnene-20-carboxyl-CoA + Acetyl-CoA (R13471, EC 2.3.1.16). Catalysed by acetyl-CoA acyltransferase: AOZ06_08790, AOZ06_14785, AOZ06_36575, AOZ06_42525, AOZ06_42685.
- 3-Oxopregnene-20-carboxyl-CoA => 3-Oxo-4,17-pregnadiene-20-carboxyl-CoA. 3-Oxopregnene-20-carboxyl-CoA + Acceptor <=> 3-Oxo-4,17-pregnadiene-20-carboxyl-CoA + Reduced acceptor (R13472). Catalysed by 3-oxo-4-pregnene-20-carboxyl-CoA dehydrogenase alpha subunit: AOZ06_42890; 3-oxo-4-pregnene-20-carboxyl-CoA dehydrogenase beta subunit: AOZ06_42885.
- 3-Oxo-4,17-pregnadiene-20-carboxyl-CoA => 17-Hydroxy-3-oxo-4-pregnene-20-carboxyl-CoA. 3-Oxo-4,17-pregnadiene-20-carboxyl-CoA + H2O <=> 17-Hydroxy-3-oxo-4-pregnene-20-carboxyl-CoA (R13473, EC 4.2.1.-). Catalysed by 3-oxo-4,17-pregnadiene-20-carboxyl-CoA hydratase alpha subunit: AOZ06_42880; 3-oxo-4,17-pregnadiene-20-carboxyl-CoA hydratase beta subunit: AOZ06_42875.
- 17-Hydroxy-3-oxo-4-pregnene-20-carboxyl-CoA => Propanoyl-CoA + Androstenedione. 17-Hydroxy-3-oxo-4-pregnene-20-carboxyl-CoA <=> Androstenedione + Propanoyl-CoA (R13474, EC 4.1.3.-). Catalysed by 17-hydroxy-3-oxo-4-pregnene-20-carboxyl-CoA lyase: AOZ06_42870.
